Carbohydrate-active enzymes of one genome, by CAZy family (locus or protein name [GenBank protein]).
Glycoside Hydrolases (GH) in 111 proteins; GlycosylTransferases (GT) in 84 proteins; Polysaccharide Lyases (PL) in 1 proteins; Carbohydrate Esterases (CE) in 7 proteins; Carbohydrate-Binding Modules (CBM) in 14 proteins

GH2 (8): FE931_13950 [QCY57184.1]; FE931_12420 [QCY56905.1]; FE931_11115 [QCY56657.1]; FE931_04055 [QCY58502.1]; FE931_19365 [QCY58187.1]; FE931_19475 [QCY58205.1]; FE931_08455 [QCY56176.1]; FE931_00090 [QCY54664.1]
GH3 (8): FE931_12940 (BglX) [QCY57001.1]; FE931_15560 [QCY58561.1]; FE931_19140 (BglX) [QCY58144.1]; FE931_19145 (BglX) [QCY58145.1]; FE931_19370 [QCY58188.1]; FE931_16035 [QCY57578.1]; FE931_10045 [QCY56459.1]; FE931_06430 (fragment) [QCY55792.1]
GH13 (7): FE931_17590 [QCY57866.1]; FE931_17575 [QCY57864.1]; FE931_07890 [QCY56071.1]; FE931_07130 (PulA) [QCY55926.1]; FE931_07885 [QCY56070.1]; FE931_02125 [QCY55039.1]; FE931_00885 [QCY54814.1]
GH15 (1): FE931_02635 [QCY55122.1]
GH16 (1): FE931_19105 [QCY58138.1]
GH20 (7): FE931_11135 [QCY56661.1]; FE931_10305 [QCY56507.1]; FE931_16505 [QCY57664.1]; FE931_18585 [QCY58040.1]; FE931_07105 [QCY55921.1]; FE931_05730 [QCY55670.1]; FE931_03070 [QCY55193.1]
GH23 (2): FE931_07670 [QCY56027.1]; FE931_08685 [QCY56220.1]
GH23+CBM50+CBM50 (1): FE931_16625 [QCY57687.1]
GH24 (1): FE931_08155 [QCY56121.1]
GH26 (1): FE931_03125 [QCY55204.1]
GH29 (1): FE931_17555 [QCY57860.1]
GH30 (2): FE931_04995 [QCY55538.1]; FE931_02190 [QCY55049.1]
GH31 (3): FE931_19185 [QCY58153.1]; FE931_19360 [QCY58186.1]; FE931_00890 [QCY54815.1]
GH32 (1): FE931_00050 [QCY54656.1]
GH35 (1): FE931_11645 [QCY56757.1]
GH36 (2): FE931_12555 [QCY56930.1]; FE931_03270 [QCY55232.1]
GH38 (1): FE931_04325 [QCY55416.1]
GH43 (5): FE931_10660 [QCY56575.1]; FE931_15885 [QCY57548.1]; FE931_19150 [QCY58146.1]; FE931_19130 [QCY58142.1]; FE931_05165 [QCY55571.1]
GH43+CBM91 (1): FE931_14985 [QCY57382.1]
GH51 (3): FE931_10315 [QCY56509.1]; FE931_11885 [QCY56804.1]; FE931_13770 [QCY57148.1]
GH57 (1): FE931_03955 [QCY55351.1]
GH63 (1): FE931_19735 [QCY58255.1]
GH73 (2): FE931_10415 [QCY56528.1]; FE931_09560 [QCY56377.1]
GH73+CBM50 (1): FE931_14745 [QCY57337.1]
GH76 (1): FE931_06075 [QCY55729.1]
GH78 (5): FE931_10540 [QCY56552.1]; FE931_10535 [QCY56551.1]; FE931_19530 [QCY58214.1]; FE931_15960 [QCY57563.1]; FE931_06200 [QCY55753.1]
GH92 (15): FE931_15005 [QCY57386.1]; FE931_19550 [QCY58218.1]; FE931_17515 [QCY57857.1]; FE931_19555 [QCY58219.1]; FE931_19745 [QCY58257.1]; FE931_19505 [QCY58209.1]; FE931_19535 [QCY58215.1]; FE931_15530 [QCY57481.1]; FE931_06400 [QCY55786.1]; FE931_07110 [QCY55922.1]; FE931_06410 [QCY55788.1]; FE931_06405 [QCY55787.1]; FE931_06355 [QCY55777.1]; FE931_05145 [QCY55567.1]; FE931_00120 [QCY54670.1]
GH95 (1): FE931_16005 [QCY57572.1]
GH97 (2): FE931_12115 [QCY56848.1]; FE931_18285 [QCY57985.1]
GH109 (1): FE931_09820 [QCY56418.1]
GH110 (1): FE931_18065 [QCY57951.1]
GH123 (2): FE931_16030 [QCY57577.1]; FE931_06010 [QCY55717.1]
GH125 (1): FE931_04950 [QCY55535.1]
GH127 (1): FE931_20320 [QCY58359.1]
GH130 (3): FE931_19540 [QCY58216.1]; FE931_06940 [QCY55890.1]; FE931_03120 [QCY55203.1]
GH133 (1): FE931_03945 [QCY55349.1]
GH140 (1): FE931_16220 [QCY57608.1]
GH144 (2): FE931_19135 [QCY58143.1]; FE931_19125 [QCY58141.1]
GH163 (1): FE931_05735 [QCY55671.1]
GH171 (1): FE931_01825 [QCY54985.1]
GH172 (1): FE931_16215 [QCY57607.1]
GH177 (1): FE931_02425 [QCY55087.1]
GHnc (2): FE931_16225 [QCY57609.1]; FE931_19090 [QCY58135.1]
GT1 (2): FE931_19865 [QCY58275.1]; FE931_02090 [QCY55033.1]
GT2 (31): FE931_10425 [QCY56530.1]; FE931_10345 [QCY56515.1]; FE931_12600 [QCY56937.1]; FE931_10380 [QCY56521.1]; FE931_11325 (fragment) [QCY56698.1]; FE931_11010 [QCY56639.1]; FE931_11985 (fragment) [QCY56824.1]; FE931_11330 [QCY56699.1]; FE931_11770 [QCY56782.1]; FE931_10460 [QCY56537.1]; FE931_10695 [QCY56581.1]; FE931_11395 [QCY56711.1]; FE931_11170 [QCY56667.1]; FE931_10430 [QCY56531.1]; FE931_10685 [QCY58540.1]; FE931_17785 [QCY58568.1]; FE931_18985 [QCY58116.1]; FE931_17750 [QCY57896.1]; FE931_17930 [QCY57926.1]; FE931_06190 [QCY55751.1]; FE931_06635 [QCY55830.1]; FE931_02865 [QCY55162.1]; FE931_01530 [QCY54933.1]; FE931_04175 [QCY55391.1]; FE931_01410 [QCY54909.1]; FE931_04635 [QCY55475.1]; FE931_02370 [QCY55078.1]; FE931_04620 [QCY55472.1]; FE931_03770 [QCY55318.1]; FE931_04135 [QCY55383.1]; FE931_03050 [QCY55189.1]
GT3 (1): FE931_14280 [QCY57247.1]
GT4 (24): FE931_12585 [QCY56935.1]; FE931_11970 [QCY56821.1]; FE931_13260 [QCY57055.1]; FE931_11945 [QCY56816.1]; FE931_13210 [QCY57045.1]; FE931_10700 [QCY56582.1]; FE931_11975 [QCY56822.1]; FE931_11050 [QCY56647.1]; FE931_11320 [QCY56697.1]; FE931_17790 (fragment) [QCY58569.1]; FE931_11065 [QCY58543.1]; FE931_19670 [QCY58242.1]; FE931_17945 [QCY57929.1]; FE931_17760 [QCY57898.1]; FE931_17950 [QCY57930.1]; FE931_17740 [QCY57894.1]; FE931_17780 [QCY57901.1]; FE931_18505 [QCY58025.1]; FE931_04160 [QCY55388.1]; FE931_02385 [QCY55081.1]; FE931_04615 [QCY55471.1]; FE931_04145 [QCY55385.1]; FE931_03950 [QCY55350.1]; FE931_04150 [QCY55386.1]
GT5 (1): FE931_03965 (fragment) [QCY55353.1]
GT8 (1): FE931_11345 [QCY56702.1]
GT9 (1): FE931_17965 [QCY57932.1]
GT19 (1): FE931_17030 (LpxB) [QCY57761.1]
GT20 (1): FE931_02640 [QCY55123.1]
GT23 (1): FE931_17770 [QCY57900.1]
GT28 (1): FE931_16335 (MurG) [QCY57630.1]
GT30 (1): FE931_15315 [QCY57442.1]
GT32 (2): FE931_10375 [QCY56520.1]; FE931_19630 [QCY58234.1]
GT35 (1): FE931_14285 [QCY57248.1]
GT51 (4): FE931_12150 (MtgA) [QCY56855.1]; FE931_13100 [QCY57025.1]; FE931_08820 [QCY56247.1]; FE931_07895 (PbpC) [QCY56072.1]
GT119 (2): FE931_13480 [QCY57090.1]; FE931_16340 [QCY57631.1]
GT121 (1): FE931_00420 [QCY54726.1]
GT122 (1): FE931_01405 [QCY58488.1]
GT128 (1): FE931_11335 [QCY56700.1]
GTnc (6): FE931_10435 [QCY56532.1]; FE931_10360 [QCY56517.1]; FE931_11385 [QCY56709.1]; FE931_11280 [QCY56689.1]; FE931_14375 [QCY57264.1]; FE931_06605 [QCY55824.1]
PL12 (1): FE931_11960 [QCY56819.1]
CE4 (1): FE931_19230 [QCY58162.1]
CE9 (3): FE931_19595 (NagA) [QCY58227.1]; FE931_04090 (NagA) [QCY55375.1]; FE931_04085 (NagA) [QCY55374.1]
CE11 (1): FE931_14770 [QCY57342.1]
CE20 (2): FE931_18590 [QCY58041.1]; FE931_03105 [QCY55200.1]
CBM20+CBMnc+GH77 (1): FE931_03000 [QCY55182.1]
CBM32+GH2 (1): FE931_18890 [QCY58100.1]
CBM48+GH13 (1): FE931_05800 [QCY55681.1]
CBM50+CBM50 (1): FE931_17360 [QCY57827.1]
CBM50+CBM50+CBM50 (1): FE931_07660 [QCY56025.1]
CBM51 (1): FE931_16205 [QCY57605.1]
CBM62 (1): FE931_00470 [QCY54736.1]
CBM67+GH78 (2): FE931_10530 [QCY56550.1]; FE931_12990 [QCY57004.1]
CBM93+GH33 (1): FE931_18580 [QCY58039.1]

This is Parabacteroides distasonis CavFT-hAR46.